Organism: Homo sapiens
Evidence: text mining, prediction, high-throughput screens or automatic expansion of pathway diagrams; not curated as such by hand

Text-mined or predicted regulation:
- Transcription factors without a cited paper, each regulates transcription of [this gene product]: ATF4, BACH2, BRF2, IRF1 [ReMap, DoRothEA confidence D]; CEBPA [PAZAR, ReMap, DoRothEA confidence B]; E2F4, ETS1, HNF4A, TAL1, VDR [PAZAR, DoRothEA confidence D]

Target: DENND10
Identifier: Q8TCE6
Protein name: DENN domain-containing protein 10